# Glycerolipid metabolism - Janthinobacterium lividum
KEGG pathway jlv00561
Organism: Janthinobacterium lividum (Prokaryotes > Bacteria > Betaproteobacteria > Janthinobacterium)
The steps and any description are KEGG's general ones. This genome's genes are matched to them by orthology.
Class: Metabolism > Lipid metabolism

Acylglycerol degradation (module M00098, partly present):
(1) Triacylglycerol => 1,2-Diacyl-sn-glycerol. Triacylglycerol + H2O <=> 1,2-Diacyl-sn-glycerol + Fatty acid (R02250, EC 3.1.1.3). Catalysed by triacylglycerol lipase: G3257_18465.
(2) 1,2-Diacyl-sn-glycerol => 1-Acylglycerol. 1,2-Diacyl-sn-glycerol + H2O <=> 1-Acylglycerol + Fatty acid (R02687, EC 3.1.1.3). Catalysed by triacylglycerol lipase: G3257_18465.
(3) 1-Acylglycerol => Glycerol. Reaction R01351. No gene is listed for this step.

Further reactions:
* 1-Acyl-sn-glycerol 3-phosphate => Phosphatidate. Phosphatidate + CoA <=> 1-Acyl-sn-glycerol 3-phosphate + Acyl-CoA (R02241, EC 2.3.1.51). Catalysed by 1-acyl-sn-glycerol-3-phosphate acyltransferase: G3257_25550, G3257_25620.
* Glycerol => sn-Glycerol 3-phosphate. ATP + Glycerol <=> ADP + sn-Glycerol 3-phosphate (R00847, EC 2.7.1.30). Catalysed by glycerol kinase: glpK (G3257_18950), glpK (G3257_20075).
* Acyl phosphate + sn-Glycerol 3-phosphate => 1-Acyl-sn-glycerol 3-phosphate. Acyl phosphate + sn-Glycerol 3-phosphate <=> 1-Acyl-sn-glycerol 3-phosphate + Orthophosphate (R12241, EC 2.3.1.275). Catalysed by acyl phosphate:glycerol-3-phosphate acyltransferase: plsY (G3257_25215).
* 1,2-Diacyl-sn-glycerol => Phosphatidate. ATP + 1,2-Diacyl-sn-glycerol <=> ADP + Phosphatidate (R02240, EC 2.7.1.107). Catalysed by diacylglycerol kinase (ATP): G3257_24045.
* 1,2-Diacyl-sn-glycerol => 3-D-Glucosyl-1,2-diacylglycerol. UDP-glucose + 1,2-Diacyl-sn-glycerol <=> UDP + 3-D-Glucosyl-1,2-diacylglycerol (R02689, EC 2.4.1.315). Catalysed by processive 1,2-diacylglycerol beta-glucosyltransferase: G3257_02745.
* 3-D-Glucosyl-1,2-diacylglycerol => Diglucosyldiacylglycerol. 3-D-Glucosyl-1,2-diacylglycerol + UDP-glucose <=> Diglucosyldiacylglycerol + UDP (R04377, EC 2.4.1.315). Catalysed by processive 1,2-diacylglycerol beta-glucosyltransferase: G3257_02745.
* D-Glyceraldehyde <=> D-Glycerate. D-Glyceraldehyde + NAD+ + H2O <=> D-Glycerate + NADH + H+ (R01752, EC 1.2.1.3). Catalysed by aldehyde dehydrogenase (NAD+): G3257_06180.
* D-Glycerate => 2-Phospho-D-glycerate. D-Glycerate + ATP <=> 2-Phospho-D-glycerate + ADP (R08572, EC 2.7.1.165). Catalysed by glycerate 2-kinase: G3257_09670.
* Glycerol <=> D-Glyceraldehyde. Glycerol + NADP+ <=> D-Glyceraldehyde + NADPH + H+ (R01041, EC 1.1.1.2). Catalysed by alcohol dehydrogenase (NADP+): G3257_15330.
* Acyl-[acyl-carrier protein] => Acyl phosphate. Acyl-[acyl-carrier protein] + Orthophosphate <=> Acyl phosphate + Acyl-carrier protein (R12240, EC 2.3.1.274). Catalysed by phosphate acyltransferase: plsX (G3257_20605).
